EMBL GEMs Calderihabitans maritimus KKC1: 4 hydroxyphenylacetate catabolism
Organism: Calderihabitans maritimus KKC1
4 reactions and 2 genes.
The model file names no subsystems; reactions are grouped by the subsystem or pathway that their identifiers have in BiGG, VMH, KEGG or MetaCyc, so a group may be only a fragment of its pathway.

1. 4 hydroxyphenylacetate 3 monooxygenase FADH2 (4HOXPACMOF), EC 1.14.14.9
   FADH2 + O2 + 4-Hydroxyphenylacetate -> FAD + H2O + 3-4-Dihydroxyphenylacetate  (cytosol)

2. 3 4 dihydroxyphenylacetate 2 3 dioxygenase (DHPDO), EC 1.13.11.15
   O2 + 3-4-Dihydroxyphenylacetate -> H+ + 2-Hydroxy-5-carboxymethylmuconate-Semialdehyde  (cytosol)
   Genes: WP_088552486.1

3. 5 carboxymethyl 2 hydroxymuconate delta isomerase (CMHMI), EC 5.3.3.10
   5-Carboxymethyl-2-hydroxymuconate -> 5-Carboxy-2-oxohept-3-enedioate  (cytosol)

4. 5 carboxy 2 oxohept 3 enedioate decarboxylation (OPTCCL)
   H+ + 5-Carboxy-2-oxohept-3-enedioate -> CO2 + 2-Hydroxyhepta-2-4-dienedioate  (cytosol)
   Genes: WP_088552607.1

Genes: WP_088552486.1, WP_088552607.1